One subsystem of EMBL GEMs Acidaminococcus timonensis Marseille P2764, a genome-scale metabolic model of Acidaminococcus timonensis Marseille P2764: 3 reactions and 3 genes.
The model file names no subsystems; reactions are grouped by the subsystem or pathway that their identifiers have in BiGG, VMH, KEGG or MetaCyc, so a group may be only a fragment of its pathway.

reaction | equation | compartment | EC | gene rule | PMID
Adenylate kinase (Inorganic triphosphate) | AMP + Inorganic triphosphate <-> ADP + Diphosphate | cytosol | 2.7.4.3 | BQ5462_RS03015 [WP_071141958_1] | -
CMP deaminase | CMP + H+ + H2O -> Ammonium + UMP | cytosol | 3.5.4.12 | BQ5462_RS10335 [WP_071143215_1] | -
CTP synthase  NH3 | ATP + Ammonium + UTP -> ADP + CTP + 2 H+ + Phosphate | cytosol | 6.3.4.2 | BQ5462_RS10435 [WP_071143232_1] | -

Genes: BQ5462_RS03015, BQ5462_RS10335, BQ5462_RS10435

Subsystem: Nucleotide Metabolism